Carbohydrate metabolism > nucleotide sugar biosynthesis > UDP-D-galacturonic acid biosynthesis
Fragaria vesca, MapMan bin assignment (PLAZA 5.0)

Identifier: 3.13.4
Parent bin: Carbohydrate metabolism > nucleotide sugar biosynthesis
Child terms with annotated genes: Carbohydrate metabolism > nucleotide sugar biosynthesis > UDP-D-galacturonic acid biosynthesis > UDP-D-glucuronic acid 4-epimerase (4); Carbohydrate metabolism > nucleotide sugar biosynthesis > UDP-D-galacturonic acid biosynthesis > salvage biosynthesis (1)

Carbohydrate metabolism > nucleotide sugar biosynthesis > UDP-D-galacturonic acid biosynthesis > UDP-D-glucuronic acid 4-epimerase (4):
FvH4_4g10050, FvH4_7g11540, FvH4_4g13320, FvH4_5g00620

Carbohydrate metabolism > nucleotide sugar biosynthesis > UDP-D-galacturonic acid biosynthesis > salvage biosynthesis (1):
- FvH4_4g06430
